(R)-mevalonate biosynthesis in Mytilus coruscus

Class: Metabolic intermediate biosynthesis. Proteins placed by automatic annotation (unreviewed entries).

Sub-pathway: (R)-mevalonate from acetyl-CoA
Step 2 of 3: hydroxymethylglutaryl-CoA synthase (EC 2.3.3.10). Genes: MCOR_39589 (A0A6J8DE29)
  acetoacetyl-CoA + acetyl-CoA + H2O = (3S)-3-hydroxy-3-methylglutaryl-CoA + CoA + H(+) [RHEA:10188]
